Gut microbiome atlas model msp_1135: Phenylalanine, tyrosine and tryptophan biosynthesis
Organism: unclassified Clostridiales 2 (metagenomic species pangenome msp_1135)
7 reactions.
The model file names no subsystems; reactions are grouped by the subsystem or pathway that their identifiers have in BiGG, VMH, KEGG or MetaCyc, so a group may be only a fragment of its pathway.

reaction | equation | compartment | EC | gene rule | PMID
Phosphoenolpyruvate:D-erythrose-4-phosphate | H2O + Phosphoenolpyruvate + D-Erythrose4-phosphate -> Phosphate + H+ + DAHP | cytosol | 2.5.1.54, 4.1.2.15 | - | -
2-Dehydro-3-deoxy-D-arabino-heptonate 7-phosphate phosphate-lyase | DAHP -> Phosphate + H+ + 5-Dehydroquinate | cytosol | 4.2.3.4, 4.6.1.3 | - | -
3-Dehydroquinate hydro-lyase | 5-Dehydroquinate -> H2O + 3-Dehydroshikimate | cytosol | 4.2.1.10 | - | -
Shikimate:NADP+ 5-oxidoreductase | NADP + Shikimate <-> NADPH + H+ + 3-Dehydroshikimate | cytosol | 1.1.1.25, 1.1.1.282 | - | -
ATP:shikimate 3-phosphotransferase | ATP + Shikimate -> ADP + 3-phosphoshikimate | cytosol | 2.7.1.71 | - | -
Phosphoenolpyruvate:3-phosphoshikimate | Phosphoenolpyruvate + 3-phosphoshikimate <-> Phosphate + H+ + 5-O--1-Carboxyvinyl-3-phosphoshikimate | cytosol | 2.5.1.19 | - | -
5-O-(1-Carboxyvinyl)-3-phosphoshikimate phosphate-lyase | 5-O--1-Carboxyvinyl-3-phosphoshikimate -> Phosphate + H+ + Chorismate | cytosol | 4.2.3.5 | - | -